PlantSEED subsystem: Histidine Biosynthesis

Organism: Capsella rubella. PlantSEED functional roles with their genes and reactions; genes were assigned by protein similarity to curated Arabidopsis enzymes.

Histidinol-phosphate aminotransferase (EC 2.6.1.9)
  genes: Carubv10020377m
  2-Oxoglutarate + L-histidinol-phosphate <=> L-Glutamate + imidazole acetol-phosphate
  2-Oxoglutarate + L-Tyrosine <=> L-Glutamate + p-hydroxyphenylpyruvate
ATP phosphoribosyltransferase (EC 2.4.2.17)
  genes: Carubv10011733m, Carubv10020604m
  ATP + H+ + PRPP => PPi + Phosphoribosyl-ATP
Phosphoribosyl-ATP pyrophosphatase (EC 3.6.1.31)
  genes: Carubv10009971m
  H2O + Phosphoribosyl-ATP => PPi + 2 H+ + Phosphoribosyl-AMP
Phosphoribosyl-AMP cyclohydrolase (EC 3.5.4.19)
  genes: Carubv10009971m
  H2O + Phosphoribosyl-AMP <=> phosphoribosylformiminoaicar-phosphate
Phosphoribosylformimino-5-aminoimidazole carboxamide ribotide isomerase (EC 5.3.1.16)
  genes: Carubv10023704m
  phosphoribosylformiminoaicar-phosphate <=> phosphoribulosylformimino-AICAR-phosphate
Imidazole glycerol phosphate synthase amidotransferase subunit (EC 2.4.2.-)
  genes: Carubv10006625m
  L-Glutamine + phosphoribulosylformimino-AICAR-phosphate => L-Glutamate + D-erythro-imidazol-glycerol-phosphate + AICAR
Imidazole glycerol phosphate synthase cyclase subunit (EC 4.1.3.-)
  genes: Carubv10006625m
  L-Glutamine + phosphoribulosylformimino-AICAR-phosphate => L-Glutamate + D-erythro-imidazol-glycerol-phosphate + AICAR
Imidazoleglycerol-phosphate dehydratase (EC 4.2.1.19)
  genes: Carubv10015773m, Carubv10005413m
  D-erythro-imidazol-glycerol-phosphate => H2O + imidazole acetol-phosphate
Adenylosuccinate synthetase (EC 6.3.4.4)
  genes: Carubv10017040m
  GTP + L-Aspartate + IMP <=> Phosphate + GDP + 2 H+ + Adenylosuccinate
Histidinol-phosphatase [alternative form] (EC 3.1.3.15)
  genes: Carubv10007096m
  H2O + H+ + L-histidinol-phosphate => Phosphate + L-Histidinol
Histidinol dehydrogenase (EC 1.1.1.23)
  genes: Carubv10026351m
  H2O + NAD + L-Histidinal => NADH + 3 H+ + L-Histidine
  NAD + L-Histidinol <=> NADH + 3 H+ + L-Histidinal

Class: Amino acids; Energy

MetaCyc pathways covered: L-histidine biosynthesis